LPS core biosynthesis in Luteimonas gilva

Class: Bacterial outer membrane biogenesis. Proteins placed by automatic annotation (unreviewed entries).

Member: lipid IVA 3-deoxy-D-manno-octulosonic acid transferase (EC 2.4.99.12). Genes: FCE95_16270 (A0A4U5JPA9)
  lipid IVA (E. coli) + CMP-3-deoxy-beta-D-manno-octulosonate = alpha-Kdo-(2->6)-lipid IVA (E. coli) + CMP + H(+) [RHEA:28066]
Member: 3-deoxy-D-manno-octulosonic acid kinase (EC 2.7.1.166). Genes: kdkA (FCE95_00870, A0A4U5JSX2)
  an alpha-Kdo-(2->6)-lipid IVA + ATP = a 4-O-phospho-alpha-Kdo-(2->6)-lipid IVA + ADP + H(+) [RHEA:74271]
